Regulon: Lus10028513.g targets
Species: Linum usitatissimum
Database: PlantRegMap

Targets with a motif in a conserved element (29):
Lus10001686.g, Lus10002520.g, Lus10003548.g, Lus10004090.g, Lus10006531.g, Lus10007459.g, Lus10009378.g, Lus10014902.g, Lus10016016.g, Lus10016485.g, Lus10017220.g, Lus10022915.g, Lus10023213.g, Lus10024885.g, Lus10026538.g, Lus10028292.g, Lus10028752.g, Lus10029812.g, Lus10033905.g, Lus10034076.g, Lus10035030.g, Lus10035804.g, Lus10036306.g, Lus10036815.g, Lus10037087.g,
Lus10037451.g, Lus10037975.g, Lus10039842.g, Lus10040746.g
